A KEGG organism pathway
Organism: Mannheimia bovis (Prokaryotes > Bacteria > other Gammaproteobacteria > Mannheimia)
Projected from a reference pathway through KEGG orthologs, so not all of it need apply to this organism.

Interactions and regulation (reference wiring, genes placed by orthology):
  Key: -> activation, -| inhibition, => induced expression, =| repressed expression, --- binding, -+- dissociation, ..> indirect effect, -/- lost interaction, ... state change.
  Maltose -> malE
  D-Ribose -> rbsB/ICJ55_01965 [rbsB]/ICJ55_02110 [rbsB]
  D-Galactose -> mglB
  Dipeptide -> ICJ55_03230 [dppA]/ICJ55_04140 [dppA]

Genes:
  ICJ55_04585: hypothetical protein [K03406]
  malE (ICJ55_10100): maltose/maltodextrin ABC transporter substrate-binding protein MalE [K10108]
  ICJ55_01965: substrate-binding domain-containing protein [K10439]
  ICJ55_02110: ABC transporter substrate-binding protein [K10439]
  rbsB (ICJ55_04030): ribose ABC transporter substrate-binding protein RbsB [K10439]
  mglB (ICJ55_02960): galactose/glucose ABC transporter substrate-binding protein MglB [K10540]
  mglB (ICJ55_02965): galactose/glucose ABC transporter substrate-binding protein MglB [K10540]
  ICJ55_03230: ABC transporter substrate-binding protein [K12368]
  ICJ55_04140: ABC transporter substrate-binding protein [K12368]

The pathway described above: Bacterial chemotaxis - Mannheimia bovis
KEGG pathway mbos02030
Class: Cellular Processes > Cell motility
